Pathway: SNARE interactions in vesicular transport - Charadrius vociferus (killdeer)
KEGG pathway cvf04130
Organism: Charadrius vociferus (killdeer) (Eukaryotes > Animals > Birds > other Neoaves)
The steps and any description are KEGG's general ones. This genome's genes are matched to them by orthology.
Class: Genetic Information Processing > Folding, sorting and degradation

Interactions and regulation (reference wiring, genes placed by orthology):
  VAMP1/VAMP2/VAMP3 activates the complex of SNAP23 + STX1A group (STX1A, STX3, STX2, 104284502 [STX1B_2_3]).
  VAMP4 activates the complex of SNAP23 + STX1A group.
  VAMP4 activates the complex of STX16 + STX6 + VTI1A/VTI1B.
  YKT6 activates the complex of VTI1A/VTI1B + STX8 + STX7.
  BET1L/BET1 activates the complex of SEC22B + GOSR2.
  SEC22B activates the complex of BNIP1 + USE1 + STX18.

Genes:
  STX1A (104289849): syntaxin-1A [K04560]
  STX3 (104283276): syntaxin-3 [K08486]
  104284502: syntaxin-1B [K08486]
  STX2 (104289189): syntaxin-2 isoform X1 [K08486]
  STX19 (104289545): syntaxin-19 [K08487]
  STX11 (104295742): syntaxin-11 [K08487]
  STX7 (104282120): syntaxin-7 [K08488]
  STX16 (104293922): syntaxin-16 [K08489]
  STX17 (104287208): syntaxin-17 [K08491]
  STX18 (104282446): syntaxin-18 [K08492]
  VTI1A (104283396): vesicle transport through interaction with t-SNAREs homolog 1A isoform X1 [K08493]
  VTI1B (104285105): vesicle transport through interaction with t-SNAREs homolog 1B [K08493]
  GOSR1 (104282143): Golgi SNAP receptor complex member 1 [K08495]
  GOSR2 (104292975): Golgi SNAP receptor complex member 2 [K08496]
  BNIP1 (104283840): vesicle transport protein SEC20 [K08497]
  STX6 (104293422): syntaxin-6 [K08498]
  STX8 (104281953): syntaxin-8 [K08501]
  BET1L (104282468): BET1-like protein [K08504]
  BET1 (104295599): BET1 homolog [K08504]
  USE1 (104295406): vesicle transport protein USE1 [K08507]
  SNAP23 (104289071): synaptosomal-associated protein 23 isoform X1 [K08508]
  SNAP29 (104289219): synaptosomal-associated protein 29 [K08509]
  VAMP1 (104293524): vesicle-associated membrane protein 1 [K08510]
  VAMP2 (104282666): vesicle-associated membrane protein 2 [K13504]
  VAMP3 (104285614): vesicle-associated membrane protein 3 [K13505]
  104281971: synaptobrevin-1-like [K08512]
  VAMP4 (104293400): vesicle-associated membrane protein 4 [K08513]
  VAMP7 (104282701): vesicle-associated membrane protein 7 isoform X1 [K08515]
  YKT6 (104285070): synaptobrevin homolog YKT6 [K08516]
  SEC22B (104293386): vesicle-trafficking protein SEC22b [K08517]
